Edwardsiella ictaluri HSY221213B
================================

Carbohydrate-active enzymes of this genome, by CAZy family (locus or protein name [GenBank protein]).
Taxonomy ID: 67780
Lineage: cellular organisms; Bacteria; Pseudomonadati; Pseudomonadota; Gammaproteobacteria; Enterobacterales; Hafniaceae; Edwardsiella
Glycoside Hydrolases (GH) in 32 proteins; GlycosylTransferases (GT) in 32 proteins; Polysaccharide Lyases (PL) in 2 proteins; Carbohydrate Esterases (CE) in 3 proteins; Carbohydrate-Binding Modules (CBM) in 7 proteins

GH2
  AB3G61_15615 (UidA) [XDG80340.1]
GH3
  AB3G61_12150 (BglX) [XDG79769.1]
  AB3G61_14760 (fragment) [XDG80195.1]
  AB3G61_08500 (NagZ) [XDG82158.1]
  AB3G61_14775 (fragment) [XDG80196.1]
GH4
  AB3G61_15565 [XDG80334.1]
  AB3G61_08360 [XDG82135.1]
GH8
  AB3G61_17145 (BcsZ) [XDG80607.1]
GH13
  AB3G61_09900 [XDG82380.1]
GH18+GH18
  AB3G61_10025 [XDG79404.1]
GH20
  AB3G61_13300 [XDG82422.1]
GH23
  AB3G61_08200 [XDG82110.1]
  AB3G61_03060 (SltY) [XDG82286.1]
  AB3G61_04650 [XDG81528.1]
  AB3G61_13540 [XDG79998.1]
  AB3G61_01670 (MltC) [XDG81016.1]
  AB3G61_04275 (MltF) [XDG81467.1]
GH23+CBM50+CBM50
  AB3G61_14540 (MltD) [XDG80167.1]
GH73
  AB3G61_06445 (FlgJ) [XDG81820.1]
GH77
  AB3G61_16755 (MalQ) [XDG80545.1]
GH102
  AB3G61_03960 (MltA) [XDG81409.1]
GH103
  AB3G61_12740 (MltB) [XDG79870.1]
GH105
  AB3G61_12840 [XDG79889.1]
GH108
  AB3G61_09395 [XDG79298.1]
  AB3G61_10440 [XDG79465.1]
GH154
  AB3G61_12825 [XDG79886.1]
GH186
  AB3G61_06035 [XDG81758.1]
GHnc
  AB3G61_01360 [XDG80969.1]
  AB3G61_10830 (MltG) [XDG79530.1]
GT2
  AB3G61_06040 (MdoH) [XDG81759.1]
  AB3G61_00260 [XDG80792.1]
  AB3G61_06725 (ArnC) [XDG81866.1]
GT4
  AB3G61_00270 [XDG80794.1]
  AB3G61_00295 [XDG80799.1]
  AB3G61_06215 [XDG81788.1]
  AB3G61_06210 [XDG81787.1]
  AB3G61_00275 [XDG80795.1]
  AB3G61_00290 (fragment) [XDG80798.1]
GT5
  AB3G61_16780 (GlgA) [XDG80549.1]
GT9
  AB3G61_00305 (RfaC) [XDG80801.1]
  AB3G61_00310 (RfaF) [XDG80802.1]
  AB3G61_00280 (RfaQ) [XDG80796.1]
GT19
  AB3G61_04115 (LpxB) [XDG81440.1]
GT25
  AB3G61_11635 [XDG79678.1]
  AB3G61_06205 [XDG81786.1]
  AB3G61_11655 [XDG79680.1]
GT26
  AB3G61_00475 (WecG) [XDG80831.1]
GT28
  AB3G61_03580 (MurG) [XDG81344.1]
GT30
  AB3G61_00265 (WaaA) [XDG80793.1]
GT35
  AB3G61_16750 (MalP) [XDG80544.1]
  AB3G61_16785 (GlgP) [XDG82462.1]
GT51
  AB3G61_03855 (MrcB) [XDG81393.1]
  AB3G61_16565 (MrcA) [XDG80510.1]
  AB3G61_03005 (MtgA) [XDG81247.1]
GT52
  AB3G61_06240 [XDG81793.1]
GT56
  AB3G61_00465 [XDG80829.1]
GT83
  AB3G61_06740 (ArnT) [XDG81869.1]
GT119
  AB3G61_13490 (MrdB) [XDG79988.1]
  AB3G61_03575 (FtsW) [XDG82291.1]
GT120
  AB3G61_00470 (WzyE) [XDG80830.1]
GT121
  AB3G61_00300 [XDG80800.1]
PL8
  AB3G61_15015 [XDG80242.1]
  AB3G61_15010 [XDG80241.1]
CE9
  AB3G61_13330 (NagA) [XDG79965.1]
  AB3G61_12845 (NagA) [XDG79890.1]
CE11
  AB3G61_03610 (LpxC) [XDG81350.1]
CBM34+GH13
  AB3G61_04950 (MalZ) [XDG81576.1]
CBM48+GH13
  AB3G61_16765 (GlgB) [XDG80547.1]
  AB3G61_16770 (GlgX) [XDG82461.1]
CBM50
  AB3G61_14810 (NlpD) [XDG82439.1]
  AB3G61_07530 (MepM) [XDG81993.1]
CBM50+CBM50
  AB3G61_02045 (AmiB) [XDG82273.1]